Glycine, serine and threonine metabolism - Streptomyces profundus
KEGG pathway sprf00260
Organism: Streptomyces profundus (Prokaryotes > Bacteria > Actinomycetota > Streptomyces)
The steps and any description are KEGG's general ones. This genome's genes are matched to them by orthology.
Class: Metabolism > Amino acid metabolism

Threonine biosynthesis, aspartate => homoserine => threonine (module M00018, complete in this genome)
Step 1: L-Aspartate => 4-Phospho-L-aspartate. ATP + L-Aspartate <=> ADP + 4-Phospho-L-aspartate (R00480, EC 2.7.2.4). Catalysed by aspartate kinase: K4G22_15695.
Step 2: 4-Phospho-L-aspartate => L-Aspartate 4-semialdehyde. L-Aspartate 4-semialdehyde + Orthophosphate + NADP+ <=> 4-Phospho-L-aspartate + NADPH + H+ (R02291, EC 1.2.1.11). Catalysed by aspartate-semialdehyde dehydrogenase: K4G22_03710.
Step 3: L-Aspartate 4-semialdehyde <=> L-Homoserine. L-Homoserine + NAD+ <=> L-Aspartate 4-semialdehyde + NADH + H+ (R01773, EC 1.1.1.3). Catalysed by homoserine dehydrogenase: K4G22_07285. Alternatively: L-Homoserine + NADP+ <=> L-Aspartate 4-semialdehyde + NADPH + H+ (R01775, EC 1.1.1.3). Catalysed by homoserine dehydrogenase: K4G22_07285.
Step 4: L-Homoserine => O-Phospho-L-homoserine. ATP + L-Homoserine <=> ADP + O-Phospho-L-homoserine (R01771, EC 2.7.1.39). Catalysed by homoserine kinase: thrB (K4G22_07275).
Step 5: O-Phospho-L-homoserine => L-Threonine. O-Phospho-L-homoserine + H2O <=> L-Threonine + Orthophosphate (R01466, EC 4.2.3.1). Catalysed by threonine synthase: thrC (K4G22_07280), thrC (K4G22_17050), K4G22_26450.

Ectoine biosynthesis, aspartate => ectoine (module M00033, complete in this genome)
Step 1: L-Aspartate => 4-Phospho-L-aspartate. Reaction R00480 (K4G22_15695), as in step 1 of module M00018.
Step 2: 4-Phospho-L-aspartate => L-Aspartate 4-semialdehyde. Reaction R02291 (K4G22_03710), as in step 2 of module M00018.
Step 3: L-Aspartate 4-semialdehyde => L-2,4-Diaminobutanoate. L-Glutamate + L-Aspartate 4-semialdehyde <=> 2-Oxoglutarate + L-2,4-Diaminobutanoate (R06977, EC 2.6.1.76). Catalysed by diaminobutyrate-2-oxoglutarate transaminase: ectB (K4G22_04150).
Step 4: L-2,4-Diaminobutanoate => N(gamma)-Acetyldiaminobutyrate. L-2,4-Diaminobutanoate + Acetyl-CoA <=> N(gamma)-Acetyldiaminobutyrate + CoA (R06978, EC 2.3.1.178). Catalysed by L-2,4-diaminobutyric acid acetyltransferase: ectA (K4G22_04145).
Step 5: N(gamma)-Acetyldiaminobutyrate => Ectoine. N(gamma)-Acetyldiaminobutyrate <=> H2O + Ectoine (R06979, EC 4.2.1.108). Catalysed by L-ectoine synthase: K4G22_04155.

Serine biosynthesis, glycerate-3P => serine (module M00020, complete in this genome)
Step 1: 3-Phospho-D-glycerate <=> 3-Phosphonooxypyruvate. 3-Phospho-D-glycerate + NAD+ <=> 3-Phosphonooxypyruvate + NADH + H+ (R01513, EC 1.1.1.95). Catalysed by D-3-phosphoglycerate dehydrogenase / 2-oxoglutarate reductase: K4G22_09715, serA (K4G22_23630), K4G22_29140.
Step 2: 3-Phosphonooxypyruvate <=> O-Phospho-L-serine. O-Phospho-L-serine + 2-Oxoglutarate <=> 3-Phosphonooxypyruvate + L-Glutamate (R04173, EC 2.6.1.52). Catalysed by phosphoserine aminotransferase: serC (K4G22_17420).
Step 3: O-Phospho-L-serine => L-Serine. O-Phospho-L-serine + H2O <=> L-Serine + Orthophosphate (R00582, EC 3.1.3.3). Catalysed by phosphoserine phosphatase: serB (K4G22_03980).

Glycine cleavage system (module M00621, complete in this genome)
Step 1: Glycine + Lipoylprotein <=> [Protein]-S8-aminomethyldihydrolipoyllysine + CO2 (R03425, EC 1.4.4.2). Catalysed by glycine cleavage system P protein (glycine dehydrogenase): gcvP (K4G22_00615).
Step 2: [Protein]-S8-aminomethyldihydrolipoyllysine + Tetrahydrofolate <=> Dihydrolipoylprotein + 5,10-Methylenetetrahydrofolate + Ammonia (R04125, EC 2.1.2.10). Catalysed by glycine cleavage system T protein (aminomethyltransferase): gcvT (K4G22_23485).
Step 3: Dihydrolipoylprotein => Lipoylprotein. Dihydrolipoylprotein + NAD+ <=> Lipoylprotein + NADH + H+ (R03815, EC 1.8.1.4). Catalysed by dihydrolipoyl dehydrogenase: lpdA (K4G22_05575), lpdA (K4G22_16400).
Step 4: From the substrate of step 2: Glycine + Tetrahydrofolate => Ammonia + 5,10-Methylenetetrahydrofolate. Glycine + Tetrahydrofolate + NAD+ <=> 5,10-Methylenetetrahydrofolate + Ammonia + CO2 + NADH + H+ (R01221, EC 1.4.1.27). Catalysed by glycine cleavage system P protein (glycine dehydrogenase): gcvP; dihydrolipoyl dehydrogenase: lpdA; glycine cleavage system T protein (aminomethyltransferase): gcvT; glycine cleavage system H protein: gcvH (K4G22_23480).

Cysteine biosynthesis, homocysteine + serine => cysteine (module M00338, complete in this genome)
Step 1: L-Serine + L-Homocysteine => L-Cystathionine. L-Serine + L-Homocysteine <=> L-Cystathionine + H2O (R01290, EC 4.2.1.22). Catalysed by cystathionine beta-synthase: K4G22_18670.
Step 2: L-Cystathionine <=> L-Cysteine. L-Cystathionine + H2O <=> L-Cysteine + Ammonia + 2-Oxobutanoate (R01001, EC 4.4.1.1). Catalysed by cystathionine gamma-lyase: K4G22_15085.

Betaine degradation, bacteria, betaine => pyruvate (module M00975, partly present)
Step 1: Betaine => N,N-Dimethylglycine. Reaction R13016. No gene is listed for this step.
Step 2: N,N-Dimethylglycine => Sarcosine. N,N-Dimethylglycine + Tetrahydrofolate + Oxygen <=> Sarcosine + 5,10-Methylenetetrahydrofolate + Hydrogen peroxide (R01564, EC 1.5.3.10). Catalysed by dimethylglycine oxidase: K4G22_08390.
Step 3: Sarcosine => Glycine. Sarcosine + H2O + Oxygen <=> Glycine + Formaldehyde + Hydrogen peroxide (R00610, EC 1.5.3.1). Catalysed by sarcosine oxidase: solA (K4G22_16250).
Step 4: Glycine <=> L-Serine. 5,10-Methylenetetrahydrofolate + Glycine + H2O <=> Tetrahydrofolate + L-Serine (R00945, EC 2.1.2.1). Catalysed by glycine hydroxymethyltransferase: K4G22_28405.
Step 5: L-Serine => Pyruvate. L-Serine <=> Pyruvate + Ammonia (R00220, EC 4.3.1.17, 4.3.1.19). Catalysed by L-serine dehydratase: K4G22_23475; threonine dehydratase: K4G22_06000, K4G22_06945, ilvA (K4G22_09650).

Further reactions
Betaine aldehyde => Betaine. Betaine aldehyde + NAD+ + H2O <=> Betaine + NADH + 2 H+ (R02565, EC 1.2.1.8). Catalysed by betaine-aldehyde dehydrogenase: K4G22_06680, K4G22_24105.
Betaine aldehyde => Betaine. Betaine aldehyde + NADP+ + H2O <=> Betaine + NADPH + 2 H+ (R02566, EC 1.2.1.8). Catalysed by betaine-aldehyde dehydrogenase: K4G22_06680, K4G22_24105.
L-2,4-Diaminobutanoate => 1,3-Diaminopropane. L-2,4-Diaminobutanoate <=> 1,3-Diaminopropane + CO2 (R07650, EC 4.1.1.86). Catalysed by L-2,4-diaminobutyrate decarboxylase: K4G22_03630, K4G22_04765.
Ectoine => 5-Hydroxyectoine. Ectoine + 2-Oxoglutarate + Oxygen <=> 5-Hydroxyectoine + Succinate + CO2 (R08050, EC 1.14.11.55). Catalysed by ectoine hydroxylase: thpD (K4G22_04160).
L-Threonine <=> Glycine. L-Threonine <=> Glycine + Acetaldehyde (R00751, EC 4.1.2.48). Catalysed by threonine aldolase: K4G22_00215.
Glycine => Glyoxylate. Glycine + H2O + Oxygen <=> Glyoxylate + Ammonia + Hydrogen peroxide (R00366, EC 1.4.3.3). Catalysed by D-amino-acid oxidase: K4G22_02385.
Glycine <=> L-Allothreonine. L-Allothreonine <=> Glycine + Acetaldehyde (R06171, EC 4.1.2.48). Catalysed by threonine aldolase: K4G22_00215.
L-Threonine => 2-Oxobutanoate. L-Threonine <=> 2-Oxobutanoate + Ammonia (R00996, EC 4.3.1.19). Catalysed by threonine dehydratase: K4G22_06000, K4G22_06945, ilvA.
L-Serine <=> D-Serine (R00589, EC 5.1.1.10). Catalysed by amino-acid racemase: K4G22_16310.
L-Serine => L-Cysteine. L-Serine + Hydrogen sulfide <=> L-Cysteine + H2O (R00891, EC 4.2.1.22). Catalysed by cystathionine beta-synthase: K4G22_18670.
L-Serine => Phosphatidylserine. CDP-diacylglycerol + L-Serine <=> CMP + Phosphatidylserine (R01800, EC 2.7.8.8). Catalysed by CDP-diacylglycerol---serine O-phosphatidyltransferase: K4G22_25605.
L-Serine => L-Tryptophan. L-Serine + Indoleglycerol phosphate <=> L-Tryptophan + D-Glyceraldehyde 3-phosphate + H2O (R02722, EC 4.2.1.20). Catalysed by tryptophan synthase alpha chain: trpA (K4G22_04895); tryptophan synthase beta chain: trpB (K4G22_04900).
D-Glycerate => 2-Phospho-D-glycerate. D-Glycerate + ATP <=> 2-Phospho-D-glycerate + ADP (R08572, EC 2.7.1.165). Catalysed by glycerate 2-kinase: K4G22_25465, K4G22_29500.
2-Phospho-D-glycerate <=> 3-Phospho-D-glycerate (R01518, EC 5.4.2.11, 5.4.2.12). Catalysed by 2,3-bisphosphoglycerate-dependent phosphoglycerate mutase: K4G22_11810; 2,3-bisphosphoglycerate-independent phosphoglycerate mutase: gpmI (K4G22_27890).

Modules complete in this genome
Serine biosynthesis, glycerate-3P => serine (M00020)
Ectoine biosynthesis, aspartate => ectoine (M00033)
Cysteine biosynthesis, homocysteine + serine => cysteine (M00338)
Threonine biosynthesis, aspartate => homoserine => threonine (M00018)
Glycine cleavage system (M00621)
